O-Antigen repeat unit biosynthesis - Paenibacillus naphthalenovorans
KEGG pathway pnp00542
Organism: Paenibacillus naphthalenovorans (Prokaryotes > Bacteria > Bacilli > Paenibacillus)
Projected from a reference pathway through KEGG orthologs, so not all of it need apply to this organism.
Class: Metabolism > Glycan biosynthesis and metabolism

[Genes]
- IJ22_42020: UDP-phosphate N-acetylglucosaminyl 1-phosphate transferase [K02851; EC 2.7.8.33, 2.7.8.35]
